# RNA biosynthesis > organelle machinery > RNA polymerase activities > plastid-encoded RNA polymerase (PEP) complex > essential co-factor components > component PAP2/TAC2

Organism: Helianthus annuus
Source: MapMan bin assignment (PLAZA 5.0)

Genes assigned to this bin (1):
- HanXRQChr16g0503451

Identifier: 15.6.1.2.2.2
Parent bin: RNA biosynthesis > organelle machinery > RNA polymerase activities > plastid-encoded RNA polymerase (PEP) complex > essential co-factor components
